Predicted complex ADAM2-C6orf120
Organism: Homo sapiens
Complex Portal accession: CPX-23876

Components:
- C6orf120 (UPF0669 protein C6orf120, UniProt Q7Z4R8)
- ADAM2 (Disintegrin and metalloproteinase domain-containing protein 2, UniProt Q99965)

hu.MAP: huMAP3_04794.1
Evidence: machine learning method evidence used in automatic assertion (ECO:0008004)